FAD biosynthesis in Buphagus erythrorhynchus

Class: Cofactor biosynthesis. Proteins placed by automatic annotation (unreviewed entries).

Sub-pathway: FAD from FMN
Step 1 of 1: FAD synthase (EC 2.7.7.2). Genes: Flad1 (BUPERY_R06044, A0A7L3HTI1)
  FMN + ATP + H(+) = FAD + diphosphate [RHEA:17237]
